EMBL GEMs Plantibacter flavus 251: Butanoate metabolism
Organism: Plantibacter flavus 251
3 reactions and 2 genes.
The model file names no subsystems; reactions are grouped by the subsystem or pathway that their identifiers have in BiGG, VMH, KEGG or MetaCyc, so a group may be only a fragment of its pathway.

- Nicotinamide adenine dinucleotide + R Acetoin -> H+ + Nicotinamide adenine dinucleotide - reduced + Diacetyl in the cytosol. Acetoin dehydrogenase (EC 1.1.1.303), encoded by WP_079003578.1.
- Nicotinamide adenine dinucleotide phosphate + R Acetoin -> H+ + Nicotinamide adenine dinucleotide phosphate - reduced + Diacetyl in the cytosol. Acetoin dehydrogenase, encoded by WP_079003578.1.
- CO2 + H2O <-> H+ + Bicarbonate in the cytosol. HCO3 equilibration reaction (EC 4.2.1.1), encoded by WP_064296442.1 (can also be spontaneous).